Agmatine biosynthesis in Chimaeribacter californicus

Class: Amine and polyamine biosynthesis. Proteins placed by automatic annotation (unreviewed entries).

Sub-pathway: agmatine from L-arginine
Step 1 of 1: arginine decarboxylase (EC 4.1.1.19). Genes: speA (CYR55_13885, A0A2N5E2R3)
  L-arginine + H(+) = agmatine + CO2 [RHEA:17641]
